# Cell cycle organisation > DNA replication > preinitiation > MCM replicative DNA helicase complex > component MCM2

Organism: Eucalyptus grandis
Source: MapMan bin assignment (PLAZA 5.0)

Genes assigned to this bin (1):
- LOC104433741 (DNA replication licensing factor MCM2)

Identifier: 13.2.1.2.1
Parent bin: Cell cycle organisation > DNA replication > preinitiation > MCM replicative DNA helicase complex
